Organism: Marinobacter manganoxydans MnI7-9. Proteins placed by automatic annotation (unreviewed entries).

Other members. Genes: lspA (KYE_00806, G6YMW0), lspA (KYE_04296, G6YPU4), lspA (KYE_12500, G6YUN3), lspA (KYE_17378, G6YX58)

Pathway: lipoprotein biosynthesis (signal peptide cleavage) (protein modification) in Marinobacter manganoxydans MnI7-9.
